# Mycolic acid biosynthesis - Permianibacter aggregans
KEGG pathway pagr00074
Organism: Permianibacter aggregans (Prokaryotes > Bacteria > other Gammaproteobacteria > Permianibacter)
Genes are placed on KEGG's reference pathway by orthology. The organism may not use every step.
Class: Metabolism > Lipid metabolism

## Reactions
* Malonyl-CoA + Acyl-carrier protein => Malonyl-[acyl-carrier protein]. Malonyl-CoA + Acyl-carrier protein <=> CoA + Malonyl-[acyl-carrier protein] (R01626, EC 2.3.1.39). Catalysed by [acyl-carrier-protein] S-malonyltransferase: fabD (E2H98_18035).
* Apo-[acyl-carrier protein] => Acyl-carrier protein. CoA + Apo-[acyl-carrier protein] <=> Adenosine 3',5'-bisphosphate + Acyl-carrier protein (R01625, EC 2.7.8.7). Catalysed by holo-[acyl-carrier protein] synthase: E2H98_17085.

## Other genes on the map
* E2H98_10555: acyl carrier protein [K02078]
* E2H98_11730: acyl carrier protein [K02078]
* E2H98_11735: acyl carrier protein [K02078]
* acpP (E2H98_18045): acyl carrier protein [K02078]
